Methylglyoxal degradation in Marinibacterium profundimaris

Class: Secondary metabolite metabolism. Proteins placed by automatic annotation (unreviewed entries).

Sub-pathway: (R)-lactate from methylglyoxal
Step 2 of 2: hydroxyacylglutathione hydrolase (EC 3.1.2.6). Genes: gloB (ATO3_22170, A0A225NDN9)
  an S-(2-hydroxyacyl)glutathione + H2O = a 2-hydroxy carboxylate + glutathione + H(+) [RHEA:21864]
